Ligand: VTCN1
Organism: Pan troglodytes

Receptors in cell-cell communication lists:
1. BTLA: listed by ConnectomeDB2025; inferred from the human pair; PMID 12796776